Purine salvage in Paradevosia shaoguanensis J5-3

Genome GCF_016801025.1 (Alphaproteobacteria); 5 of 5 orthologous groups present.

- DeoD, Purine-nucleoside phosphorylase (COG0813; EC 2.4.2.1): JNE37_RS08875 (WP_203065995.1, 236 aa)
- XapA, Purine nucleoside phosphorylase (COG0005; EC 2.4.2.1): JNE37_RS14010 (WP_035028437.1, 293 aa)
- Apt, Adenine/guanine phosphoribosyltransferases (COG0503; EC 2.4.2.7): JNE37_RS05310 (WP_203066330.1, 226 aa), JNE37_RS14020 (WP_182399638.1, 177 aa)
- HptA, Hypoxanthine-guanine phosphoribosyltransferase (COG0634; EC 2.4.2.8): JNE37_RS12980 (WP_197030246.1, 171 aa)
- Hpt1, Hypoxanthine phosphoribosyltransferase (COG2236; EC  2.4.2.8;EC 2.4.2.22): JNE37_RS16720 (WP_035029111.1, 165 aa)
